A KEGG organism pathway
Organism: Geoalkalibacter subterraneus (Prokaryotes > Bacteria > Thermodesulfobacteriota > Geoalkalibacter)
Genes are placed on KEGG's reference pathway by orthology. The organism may not use every step.

[Reaction sequence 1 (genes listed for only part of it)]
1) 3-Phospho-D-glycerate => 3-Phosphonooxypyruvate. 3-Phospho-D-glycerate + NAD+ <=> 3-Phosphonooxypyruvate + NADH + H+ (R01513, EC 1.1.1.95). Catalysed by D-3-phosphoglycerate dehydrogenase / 2-oxoglutarate reductase: GSUB_13900, GSUB_15940.
2) 3-Phosphonooxypyruvate => O-Phospho-L-serine. Reaction R04173. No gene is listed for this step.
3) O-Phospho-L-serine => L-Serine. O-Phospho-L-serine + H2O <=> L-Serine + Orthophosphate (R00582, EC 3.1.3.3). Catalysed by phosphoserine phosphatase: GSUB_13335.

[Reaction sequence 2 (genes listed for only part of it)]
1) Formaldehyde => Glycerone. Reaction R01440. No gene is listed for this step.
2) Glycerone => Glycerone phosphate. Reaction R01011. No gene is listed for this step.
3) Glycerone phosphate <=> D-Fructose 1,6-bisphosphate. D-Fructose 1,6-bisphosphate <=> Glycerone phosphate + D-Glyceraldehyde 3-phosphate (R01068, EC 4.1.2.13). Catalysed by fructose-bisphosphate aldolase, class II: GSUB_13260.
4) D-Fructose 1,6-bisphosphate => D-Fructose 6-phosphate. D-Fructose 1,6-bisphosphate + H2O <=> D-Fructose 6-phosphate + Orthophosphate (R00762, EC 3.1.3.11). Catalysed by fructose-1,6-bisphosphatase I: GSUB_05915.

[Further reactions]
- Glycine => L-Serine. 5,10-Methylenetetrahydrofolate + Glycine + H2O <=> Tetrahydrofolate + L-Serine (R00945, EC 2.1.2.1). Catalysed by glycine hydroxymethyltransferase: glyA (GSUB_07685).
- 2-Phospho-D-glycerate <=> Phosphoenolpyruvate. 2-Phospho-D-glycerate <=> Phosphoenolpyruvate + H2O (R00658, EC 4.2.1.11). Catalysed by enolase 1/2/3: eno (GSUB_10520).
- Phosphoenolpyruvate => Oxaloacetate. Orthophosphate + Oxaloacetate <=> H2O + Phosphoenolpyruvate + CO2 (R00345, EC 4.1.1.31). Catalysed by phosphoenolpyruvate carboxylase: GSUB_07480.
- Oxaloacetate => (S)-Malate. (S)-Malate + NAD+ <=> Oxaloacetate + NADH + H+ (R00342, EC 1.1.1.37). Catalysed by malate dehydrogenase: GSUB_04815.
- Acetate <=> Acetyl phosphate. ATP + Acetate <=> ADP + Acetyl phosphate (R00315, EC 2.7.2.1). Catalysed by acetate kinase: GSUB_11680.
- Acetyl phosphate <=> Acetyl-CoA. Acetyl-CoA + Orthophosphate <=> CoA + Acetyl phosphate (R00230, EC 2.3.1.8). Catalysed by phosphate acetyltransferase: GSUB_11685; phosphate acetyltransferase: GSUB_00520, GSUB_03255.
- (2R)-3-Sulfolactate => 3-Sulfopyruvate. (2R)-3-Sulfolactate + NAD+ <=> 3-Sulfopyruvate + NADH + H+ (R07136, EC 1.1.1.37). Catalysed by malate dehydrogenase: GSUB_04815.
- D-Fructose 6-phosphate => D-Fructose 1,6-bisphosphate. ATP + D-Fructose 6-phosphate <=> ADP + D-Fructose 1,6-bisphosphate (R00756, EC 2.7.1.11). Catalysed by 6-phosphofructokinase 1: GSUB_04515; 6-phosphofructokinase 2: GSUB_08860; ATP-dependent phosphofructokinase / diphosphate-dependent phosphofructokinase: GSUB_02655.
- CO2 <=> CO. CO + H2O + 2 Oxidized ferredoxin <=> CO2 + 2 Reduced ferredoxin + 2 H+ (R07157, EC 1.2.7.4). Catalysed by anaerobic carbon-monoxide dehydrogenase iron sulfur subunit: GSUB_09750; anaerobic carbon-monoxide dehydrogenase catalytic subunit: GSUB_09760.
- L-Serine => 5,10-Methylenetetrahydromethanopterin. L-Serine + 5,6,7,8-Tetrahydromethanopterin <=> 5,10-Methylenetetrahydromethanopterin + Glycine + H2O (R09099, EC 2.1.2.1). Catalysed by glycine hydroxymethyltransferase: glyA.
- 2-Phospho-D-glycerate <=> 3-Phospho-D-glycerate (R01518, EC 5.4.2.12). Catalysed by 2,3-bisphosphoglycerate-independent phosphoglycerate mutase: GSUB_02070; 2,3-bisphosphoglycerate-independent phosphoglycerate mutase: GSUB_06810.
- CO2 => Formate. Formate + NADP+ <=> CO2 + NADPH + H+ (R00134, EC 1.17.1.10). Catalysed by formate dehydrogenase (NADP+) alpha subunit: GSUB_01600; formate dehydrogenase (NADP+) beta subunit: GSUB_01595.
- Formate => CO2. Formate + NAD+ <=> H+ + CO2 + NADH (R00519, EC 1.17.1.9). Catalysed by formate dehydrogenase major subunit: GSUB_12900, GSUB_12905.
- Pyruvate => Phosphoenolpyruvate. ATP + Pyruvate + H2O <=> AMP + Phosphoenolpyruvate + Orthophosphate (R00199, EC 2.7.9.2). Catalysed by pyruvate, water dikinase: GSUB_09240.

This pathway is Methane metabolism - Geoalkalibacter subterraneus.
KEGG pathway gsb00680
Class: Metabolism > Energy metabolism
